Organism: Neomoorella glycerini. Proteins placed by automatic annotation (unreviewed entries).

Member: phosphatidylglycerol--prolipoprotein diacylglyceryl transferase (EC 2.5.1.145). Genes: lgt (MGLY_16990, A0A6I5ZRU8)
  L-cysteinyl-[prolipoprotein] + a 1,2-diacyl-sn-glycero-3-phospho-(1'-sn-glycerol) = an S-1,2-diacyl-sn-glyceryl-L-cysteinyl-[prolipoprotein] + sn-glycerol 1-phosphate + H(+) [RHEA:56712]

Pathway: lipoprotein biosynthesis (diacylglyceryl transfer) (protein modification) in Neomoorella glycerini.
